Folate polyglutamylation II

Organism: Oryza brachyantha
Source: Plant Reactome R-OBR-1119484; GO: tetrahydrofolylpolyglutamate biosynthetic process (GO:0046901)

Inferred computationally, by protein orthology, from the curated rice pathway; names of forms and residue numbers follow that pathway's proteins.

Part of: Cofactor biosyntheses

Steps in order:

Reaction 1: Folatepolyglutamate(n)
a folylpolyglutamate(n+1) -> L-Glu + a folylpolyglutamate(n)
Compartment: cytosol
Enzyme or catalyst: OB05G30440, gamma-glutamyl-peptidase activity (EC 3.4.19.9)
Where:
  L-Glu = L-glutamate(1-)
Leads to: step 2

Reaction 2: a folylpolyglutamate(n)+L-glutamate+ATP->a folylpolyglutamate(n+1)+phosphate+ADP
a folylpolyglutamate(n) + L-Glu + ATP -> a folylpolyglutamate(n+1) + Pi + ADP
Compartment: cytosol
Enzyme or catalyst: Tetrahydrofolate synthase., tetrahydrofolylpolyglutamate synthase activity (EC 6.3.2.17)
Where:
  Tetrahydrofolate synthase. = any of OB10G22100, LOC102710859
Leads to: step 1

Members (3): LOC102710859, OB05G30440, OB10G22100